Heme A biosynthesis in Altererythrobacter epoxidivorans

Class: Porphyrin-containing compound metabolism. Proteins placed by automatic annotation (unreviewed entries).

Sub-pathway: heme A from heme O
Step 1 of 1: heme a synthase (EC 1.17.99.9). Genes: ctaA (AMC99_02510, A0A0M4MVN0)
  Fe(II)-heme o + 2 A + H2O = Fe(II)-heme a + 2 AH2 [RHEA:63388]
